Methylglyoxal degradation in Phocoenobacter uteri

Class: Secondary metabolite metabolism. Proteins placed by automatic annotation (unreviewed entries).

Sub-pathway: (R)-lactate from methylglyoxal
Step 1 of 2: lactoylglutathione lyase (EC 4.4.1.5). Genes: gloA (NCTC12872_01313, A0A379CAZ5)
  (R)-S-lactoylglutathione = methylglyoxal + glutathione [RHEA:19069]
Step 2 of 2: hydroxyacylglutathione hydrolase (EC 3.1.2.6). Genes: gloB (NCTC12872_00869, A0A379C9B5)
  an S-(2-hydroxyacyl)glutathione + H2O = a 2-hydroxy carboxylate + glutathione + H(+) [RHEA:21864]
